# Base excision repair - Bacillus paramycoides JYZ-SD5
KEGG pathway bpay03410
Organism: Bacillus paramycoides JYZ-SD5 (Prokaryotes > Bacteria > Bacilli > Caryophanales)
The steps and any description are KEGG's general ones. This genome's genes are matched to them by orthology.
Only part of this genome's gene assignments is listed here.
Class: Genetic Information Processing > Replication and repair

[Genes]
- AAG068_02475: DNA-3-methyladenine glycosylase [K01247; EC 3.2.2.21]
- mutM (AAG068_22955): formamidopyrimidine-DNA glycosylase [K10563; EC 3.2.2.23, 4.2.99.18]
